Organism: Actinidia chinensis
Source: MapMan bin assignment (PLAZA 5.0)

Complex (4):
Actinidia29077, Actinidia35447, Actinidia37100, Actinidia38950

Channel (2):
Actinidia23184, Actinidia32598

Co-chaperone (1):
Actinidia23029

AAA-ATPase motor complex (5):
Actinidia35000 Actinidia20086 Actinidia34935 Actinidia34809 Actinidia04891

Redox regulon complex (6):
Actinidia00495, Actinidia06455, Actinidia12988, Actinidia14570, Actinidia22279, Actinidia34136

Regulatory factor (5):
Actinidia29869, Actinidia38055, Actinidia35831, Actinidia35830, Actinidia24786

Interconnecting (2):
Actinidia14640, Actinidia15711

MapMan bin: Protein translocation > chloroplast > inner envelope TIC translocation system
Identifier: 23.1.3
Parent bin: Protein translocation > chloroplast
Child terms with annotated genes: Protein translocation > chloroplast > inner envelope TIC translocation system > TIC-20 complex (4); Protein translocation > chloroplast > inner envelope TIC translocation system > translocation channel (Tic110) (2); Protein translocation > chloroplast > inner envelope TIC translocation system > co-chaperone (Tic40) (1); Protein translocation > chloroplast > inner envelope TIC translocation system > AAA-ATPase motor complex (5); Protein translocation > chloroplast > inner envelope TIC translocation system > redox regulon complex (6); Protein translocation > chloroplast > inner envelope TIC translocation system > regulatory factor (Tic22) (5); Protein translocation > chloroplast > inner envelope TIC translocation system > TOC-TIC interconnecting protein (Tic236) (2)
